# RNA biosynthesis > RNA polymerase II-dependent transcription > transcription initiation > TFIIe basal transcription factor heterodimer > subunit alpha

Organism: Lactuca sativa
Source: MapMan bin assignment (PLAZA 5.0)

Genes assigned to this bin (2):
- Lsat_1_v5_gn_6_3380
- Lsat_1_v5_gn_8_11621

Identifier: 15.3.3.3.1
Parent bin: RNA biosynthesis > RNA polymerase II-dependent transcription > transcription initiation > TFIIe basal transcription factor heterodimer
